Phosphatidylglycerol biosynthesis in Trinickia soli

Class: Phospholipid metabolism. Proteins placed by automatic annotation (unreviewed entries).

Sub-pathway: phosphatidylglycerol from CDP-diacylglycerol
Step 2 of 2: phosphatidylglycerophosphatase (EC 3.1.3.27). Genes: C0Z19_09345 (A0A2N7W8V9)
  a 1,2-diacyl-sn-glycero-3-phospho-(1'-sn-glycero-3'-phosphate) + H2O = a 1,2-diacyl-sn-glycero-3-phospho-(1'-sn-glycerol) + phosphate [RHEA:33751]
